# Ak7
Organism: Mus musculus (translated from human by orthology)
Evidence: text mining, prediction, high-throughput screens or automatic expansion of pathway diagrams; not curated as such by hand
Identifier: F8WIC0

Text-mined or predicted regulation:
Transcription factors without a cited paper, each regulates transcription of Ak7: Cebpa, Ctcf, E2f4, Esr1, Ets1, Foxa1, Gata3, Hnf4a, Mitf, Sox2, Tfap2c [PAZAR, DoRothEA confidence D]